Pathway: Meiosis - yeast - Candida dubliniensis
KEGG pathway cdu04113
Organism: Candida dubliniensis (Eukaryotes > Fungi > Ascomycetes > Pichiomycetes)
Genes are placed on KEGG's reference pathway by orthology. The organism may not use every step.
Class: Cellular Processes > Cell growth and death

During meiosis, a single round of DNA replication is followed by two rounds of chromosome segregation, called meiosis I and meiosis II. At meiosis I, one pair of sister chromatids recombines with, then segregates from, its homologous pair, while the sister chromatids segregate from each other at meoisis II. In yeast, the switch to enter growth phase or meiosis phase is controlled by nutritional signals. At the onset of meiosis, nutritional signaling pathways converge on transcriptional regulation of Ime1. Ime1 is a transcriptional activator to promote expression of early meiosis-specific genes required for pre-meiotic DNA replication and meiotic recombination. Two of the early meiosis-specific genes, a transcriptional activator, Ndt80, and a CDK2 homolog, Ime2, are required for the transcription of middle meiosis-specific genes, which includes B-type cyclin genes and genes involved in spore wall formation. Polo-like kinase Cdc5, whose expression is activated by Ndt80, is required for the critical step in meiotic progression. Cdc5 regulates sister-kinetochore co-orientation by promoting the localization of Mam1 and Lrs4, components of the co-orientation complex, to kinetochores. Cdc5 also phosphorylates the meiotic cohesin subunit Rec8, which is essential for its cleavage and removal by separase. Moreover, Cdc5 promotes the release of protein phosphatase Cdc14 from the nuclezus, which is required for anaphase I spindle disassembly and exit from meiosis I. The centromeric protein Sgo1 is a key regulator of meiotic chromosome segregation. Sgo1 with PP2A may protect pericentromeric but not arm cohesion of sister chromatids during meiosis I. Sgo1 then disappears at meiosis II to allow sister chromatids to separate.

Interactions and regulation (reference wiring, genes placed by orthology)
- Key: -> activation, -| inhibition, => induced expression, =| repressed expression, --- binding, -+- dissociation, ..> indirect effect, -/- lost interaction, ... state change.
- D-Glucose is linked to the complex of GPR1 + CD36_82210 [GNAI] (relation type not given)
- the complex of GPR1 + CD36_82210 [GNAI] -> CYR1
- RAS1/CD36_84420 [KRAS] -> CYR1
- CD36_01110 [HORMAD] -| CD36_09410 [SWE1] (phosphorylation, indirect effect)
- CD36_09410 [SWE1] -| CD36_31500 [CDC28] (phosphorylation)
- the complex of CD36_82520 [DDC1] + CD36_20610 [MEC3] + CD36_65610 [HRAD1] --- CD36_42580 [HRAD17]
- the complex of CD36_82520 [DDC1] + CD36_20610 [MEC3] + CD36_65610 [HRAD1] -> CD36_53760 [MEC1]
- CD36_53760 [MEC1] -> CD36_52380 [RAD9]; CD36_83790 [RAD53] (phosphorylation)
- CD36_83790 [RAD53] -> CD36_00900 [CDC5] (phosphorylation)
- CD36_00900 [CDC5] -| CD36_04440 [REC8] (phosphorylation)
- CD36_00900 [CDC5] -> CDC14 (indirect effect)
- CDC14 -> CD36_31500 [CDC28] (indirect effect)
- CD36_31500 [CDC28] -| CD36_84840 [AMA1] (phosphorylation)
- CD36_52380 [RAD9] -> CD36_83790 [RAD53]
- CD36_42580 [HRAD17] -> CD36_53760 [MEC1]
- the complex of CD36_03840 [MAD2] + CD36_11840 [MAD1] -| the complex of CD36_00530 [APC1] group (CD36_00530 [APC1], CD36_86780 [APC2], CD36_26240 [APC3], CD36_50100 [APC4], CD36_44880 [APC5], CD36_45000 [APC6], CD36_34220 [APC8], CD36_07370 [APC10], CD36_35415 [APC11]) + CD36_61260 [CDC20]
- the complex of CD36_31500 [CDC28] + CLN2 -> the complex of CD36_08180 [SWI6] + CD36_01630 [SWI4] (phosphorylation)
- MTLALPHA2 -| CD36_06830 [RME1]
- CaTPK2/CD36_09610 [PKA] -| CD36_08440 [MSN2_4] (phosphorylation)
- CaTPK2/CD36_09610 [PKA] -> EFG1/CD36_20730 [EFG1] (phosphorylation)
- CD36_01530 [ESP1] -| the complex of CD36_82710 [SMC3] + CD36_28880 [SMC1] + CD36_04440 [REC8] + CD36_13200 [STAG1_2]; CDC14
- CD36_01530 [ESP1] -| the complex of CD36_82710 [SMC3] + CD36_28880 [SMC1] + CD36_04440 [REC8] + CD36_13200 [STAG1_2]
- CaTPK2/CD36_09610 [PKA] -| CD36_70680 [RIM15] (phosphorylation)
- CD36_70680 [RIM15] -> CD36_05880 [UME6]/CD36_42450 [UME6] (phosphorylation)
- CD36_05880 [UME6]/CD36_42450 [UME6] =| CD36_28430 [IME2]
- CD36_28430 [IME2] -> CD36_15120 [NDT80]/CD36_29580 [NDT80] (phosphorylation)
- CD36_15120 [NDT80]/CD36_29580 [NDT80] => CD36_03260 [SPS1]; CD36_35035 [SPS4]; CD36_16870 [SPR3]; CD36_73620 [CLB3_4]; CD36_00900 [CDC5]
- CD36_31500 [CDC28] -> CD36_11450 [CDC6] (phosphorylation)
- CD36_11450 [CDC6] --- CD36_02870 [ORC1] group (CD36_02870 [ORC1], CD36_24600 [ORC2], CD36_83740 [ORC3], CD36_51970 [ORC4], CD36_32490 [ORC5], CD36_00950 [ORC6])
- CD36_02870 [ORC1] group --- CD36_20640 [MCM5] group (CD36_20640 [MCM5], CD36_23200 [MCM7], CD36_11730 [MCM4], CD36_29060 [MCM2], CD36_21620 [MCM3], CD36_27030 [MCM6])
- the complex of CD36_20780 [PPP2R5] + CD36_86870 [PPP2R1]/CD36_81510 [PPP2C] -> CD36_04440 [REC8] (indirect effect)
- CD36_33370 [CDC45] --- CD36_20640 [MCM5] group
- the complex of CDC7 + CD36_72610 [DBF4] -> CD36_20640 [MCM5] group (phosphorylation)

Genes
- CD36_00530: Anaphase-Promoting Complex/Cyclosome (APC/C) largest subunit, putative [K03348]
- CD36_00900: cell cycle serine/threonine-protein kinase, putative [K06660; EC 2.7.11.21]
- CD36_00950: hypothetical protein [K02608]
- CD36_01110: meiosis-specific HOP1-related protein, putative [K12778]
- CD36_01530: separase, putative [K02365; EC 3.4.22.49]
- CD36_01630: transcriptional SBF complex/cell-cycle-box DNA binding subunit, putative [K06649]
- CD36_02870: origin recognition complex subunit 1, putative [K02603]
- CD36_03260: serine/threonine protein kinase, putative [K12771; EC 2.7.11.1]
- CD36_03840: mitotic spindle checkpoint component (MAD2), putative [K02537]
- CD36_04440: hypothetical protein [K12780]
- CD36_05880: hypothetical protein [K09243]
- CD36_06830: hypothetical protein [K09235]
- CD36_07370: anaphase promoting complex subunit, putative [K03357]
- CD36_08180: cell-cycle-regulation mbf subunit, putative [K06648]
- CD36_08440: transcription factor, putative [K09468]
- CD36_09410: protein kinase, putative [K03114; EC 2.7.11.1]
- CD36_09610: cAMP-dependent protei kinase catalytic subunit, putative [K04345; EC 2.7.11.11]
- CD36_11450: DNA replication licensing factor, putative [K02213]
- CD36_11730: pre-replication complex helicase subunit, putative [K02212; EC 5.6.2.3]
- CD36_11740: DNA double-strand-break repair and homologue-pairing meiosis protein (DMC1/RAD51 homologue), putative [K10872]
- CD36_11840: spindle assembly checpkoint protein, putative [K06679]
- CD36_13200: cohesin complex subunit, putative [K06671]
- CD36_15120: meiosis-specific transcription factor, putative [K12769]
- HGT7 (CD36_15920): hexose transporter, putative [K08139]
- HGT8 (CD36_15930): hexose transporter, putative [K08139]
- HGT6 (CD36_15940): hexose transporter, putative [K08139]
- CD36_16870: GTP-binding protein, putative [K12773]
- CD36_19640: cell division control protein, putative [K06683; EC 2.7.11.1]
- CDC7 (CD36_19800): cell division control protein, putative [K02214; EC 2.7.11.1]
- CD36_20610: hypothetical protein [K02544]
- CD36_20640: DNA licensing factor helicase subunit, putative [K02209; EC 5.6.2.3]
- CD36_20730: nuclear regulator/transcription factor, cyclic AMP (cAMP)-dependent protein kinase (PKA) signal transduction pathway, pseudohyphal differentiation, putative [K12763]
- CD36_20780: serine/threonine-protein phosphatase B-type regulatory subunit, putative [K11584]
- CaTPK2 (CD36_21480): Catalytic subunit of cAMP-dependent protein kinase (PKA), putative [K04345; EC 2.7.11.11]
- CD36_21600: Phosphatidylinositol 3-kinase, putative [K07203; EC 2.7.11.1]
- CD36_21620: Protein involved in DNA replication, putative [K02541; EC 5.6.2.3]
- CD36_21800: meiosis-specific serine/threonine-protein kinase MEK1, putative [K12776; EC 2.7.11.1]
- CD36_22990: meiosis-specific protein, putative [K10878]
- CD36_23200: DNA replication licensing factor CDC47 homologue, putative [K02210; EC 5.6.2.3]
- RAS1 (CD36_24270): GTP-binding protein, putative [K07827]
- CD36_24600: origin recognition complex subunit 2, putative [K02604]
- CD36_26240: anaphase-promoting complex subunit, putative [K03350]
- CD36_27030: DNA replication licensing factor, putative [K02542; EC 5.6.2.3]
- CD36_28430: meiosis induction protein kinase, putative [K12765; EC 2.7.11.1]
- CD36_28880: chromosomal ATPase, putative [K06636]
- CD36_29060: DNA replication licensing factor, putative [K02540; EC 5.6.2.3]
- CD36_29580: meiosis-specific transcription factor, putative [K12769]
- CD36_31500: Cdc28 homologue, putative [K04563; EC 2.7.11.22]
- CD36_31870: serine/threonine-protein phosphatase, putative [K06269; EC 3.1.3.16]
- CD36_32490: origin recognition complex subunit, putative [K02607]
- CD36_33270: serine/threonine-protein phosphatase, putative [K06269; EC 3.1.3.16]
- CD36_33370: DNA replication initiation factor, putative [K06628]
- EFG1 (CD36_33560): enhanced filamentous growth protein, putative [K12763]
- CD36_34220: 20S cyclosome/Anaphase Protein Complex complex subunit, putative [K03355]
- CD36_35035: sporulation-specific protein, putative [K12772]
- CD36_35415: anaphase-promoting complex subunit, putative [K03358]
- CD36_42450: zinc cluster transcription factor, putative [K09243]
- CD36_42580: hypothetical protein [K06662]
- CD36_42970: checkpoint serine/threonine-protein kinase, putative [K02178; EC 2.7.11.1]
- CD36_44880: Anaphase Promoting Complex subunit, putative [K03352]
- CD36_45000: subunit of the anaphase-promoting complex/cyclosome (APC/C, putative) [K03353]
- CD36_50100: hypothetical protein [K03351]
- SNF1 (CD36_51010): carbon catabolite derepressing protein kinase, putative [K12761; EC 2.7.11.1]
- GPR1 (CD36_51080): plasma membrane G-protein coupled receptor (GPCR), putative [K12762]
- CLN2 (CD36_51220): G1/S-specific cyclin, putative [K06646]
- MTLALPHA2 (CD36_51540): MTL alpha 2, putative [K09359]
- CD36_51970: origin recognition complex subunit, putative [K02606]
- CD36_52380: DNA repair protein Rad9 homologue, putative [K06661]
- CD36_53760: DNA-damage checkpoint kinase, ATR homologue, putative [K02543]
- CDC14 (CD36_60580): protein phosphatase required for mitotic exit, putative [K06639; EC 3.1.3.16, 3.1.3.48]
- CD36_61260: APC/C activator protein, putative [K03363]
- CD36_64340: serine/threonine-protein phosphatase, putative [K06269; EC 3.1.3.16]
- CD36_65610: DNA damage checkpoint control protein, putative [K02830; EC 3.1.11.2]
- CD36_70490: glucose transporter of the major facilitator superfamily, putative [K08139]
- CD36_70680: serine/threonine-protein kinase, putative [K12767; EC 2.7.11.36]
- CD36_72610: HSK1 kinase regulatory subunit, putative [K02309]
- CYR1 (CD36_72730): adenylate cyclase, putative [K01768; EC 4.6.1.1]
- CD36_73620: G2/mitotic-specific (B-type) cyclin, putative [K06659]
- CD36_81510: serine/threonine-protein phosphatase type 2A, catalytic subunit, putative [K04382; EC 3.1.3.16]
- CD36_82210: G Protein Alpha subunit, putative [K04630]
- CD36_82520: DNA damage checkpoint protein, putative [K06663]
- CD36_82710: structural maintenance of chromosomes protein, putative [K06669]
- CD36_83740: subunit of the origin recognition complex, putative [K02605]
- CD36_83790: serine/threonine-protein kinase Rad53 homologue, putative [K02831; EC 2.7.11.-]
- CD36_84420: Ras-like protein precursor, putative [K07827]
- CD36_84840: activator of meiotic anaphase promoting complex (APC/C), putative [K12782]
- CD36_84900: glucose sensor, putative [K08139]
- CD36_86780: anaphase-promoting complex (APC) subunit, putative [K03349]
- CD36_86870: protein phosphatase regulatory subunit, putative [K03456]

Compounds on the reference map, across all species
D-Glucose; HCO3-; 3',5'-Cyclic AMP

Related pathways
- Cell cycle - yeast; Ubiquitin mediated proteolysis
